Organism: Roseobacter litoralis Och 149. Proteins placed by automatic annotation (unreviewed entries).

Member: 4-hydroxybenzoate polyprenyltransferase (EC 2.5.1.39). Genes: ubiA (RLO149_c003910, F7ZHL0)
  all-trans-octaprenyl diphosphate + 4-hydroxybenzoate = 4-hydroxy-3-(all-trans-octaprenyl)benzoate + diphosphate [RHEA:27782]
Member: 2-methoxy-6-polyprenyl-1,4-benzoquinol methylase (EC 2.1.1.201); demethylmenaquinone methyltransferase (EC 2.1.1.163). Genes: ubiE (RLO149_c044550, F7ZJ95)
  a 2-methoxy-6-(all-trans-polyprenyl)benzene-1,4-diol + S-adenosyl-L-methionine = a 5-methoxy-2-methyl-3-(all-trans-polyprenyl)benzene-1,4-diol + S-adenosyl-L-homocysteine + H(+) [RHEA:28286]
  a 2-demethylmenaquinol + S-adenosyl-L-methionine = a menaquinol + S-adenosyl-L-homocysteine + H(+) [RHEA:42640]
Member: 3-demethylubiquinol 3-O-methyltransferase (EC 2.1.1.64); 2-polyprenyl-6-hydroxyphenol methylase (EC 2.1.1.222). Genes: ubiG (RLO149_c042050, F7ZGI5)
  a 3-demethylubiquinol + S-adenosyl-L-methionine = a ubiquinol + S-adenosyl-L-homocysteine + H(+) [RHEA:44380]
  a 3-(all-trans-polyprenyl)benzene-1,2-diol + S-adenosyl-L-methionine = a 2-methoxy-6-(all-trans-polyprenyl)phenol + S-adenosyl-L-homocysteine + H(+) [RHEA:31411]
Other members. Genes: RLO149_c010530 (F7ZB69), RLO149_c039260 (F7ZDP3), ubiB (RLO149_c044540, F7ZJ94)

Pathway: ubiquinone biosynthesis (cofactor biosynthesis) in Roseobacter litoralis Och 149.
